MapMan bin: Protein biosynthesis > organelle machinery > mitochondrial ribosome > small ribosomal subunit proteome > component mtRPS2
Species: Solanum lycopersicum
Database: MapMan bin assignment (PLAZA 5.0)
Identifier: 17.7.1.2.1
Parent bin: Protein biosynthesis > organelle machinery > mitochondrial ribosome > small ribosomal subunit proteome

Genes assigned to this bin (1):
- LOC101263844 (RPS2 and Glyco-transfer-GTA type domain-containing protein)
